A KEGG organism pathway
Organism: Desulfofundulus kuznetsovii (Prokaryotes > Bacteria > Clostridia > Desulfofundulus)
Projected from a reference pathway through KEGG orthologs, so not all of it need apply to this organism.

[Reaction sequence 1 (genes listed for only part of it)]
1. Glycine + NAD+ => ADP-5-ethyl-4-methylthiazole-2-carboxylate. NAD+ + Glycine + Hydrogen sulfide <=> Nicotinamide + ADP-5-ethyl-4-methylthiazole-2-carboxylate + 3 H2O (R12026, EC 2.4.2.59). Catalysed by sulfide-dependent adenosine diphosphate thiazole synthase: Desku_1659.
2. ADP-5-ethyl-4-methylthiazole-2-carboxylate => 2-(2-Carboxy-4-methylthiazol-5-yl)ethyl phosphate. Reaction R10711. No gene is listed for this step.
3. New starting compound: Aminoimidazole ribotide => 4-Amino-2-methyl-5-(phosphooxymethyl)pyrimidine. Aminoimidazole ribotide + S-Adenosyl-L-methionine <=> 4-Amino-2-methyl-5-(phosphooxymethyl)pyrimidine + 5'-Deoxyadenosine + L-Methionine + Formate + CO (R03472, EC 4.1.99.17). Catalysed by phosphomethylpyrimidine synthase: Desku_0544.
4. 4-Amino-2-methyl-5-(phosphooxymethyl)pyrimidine => 4-Amino-5-hydroxymethyl-2-methylpyrimidine diphosphate. Reaction R04509. No gene is listed for this step.
5. 4-Amino-5-hydroxymethyl-2-methylpyrimidine diphosphate + 2-(2-Carboxy-4-methylthiazol-5-yl)ethyl phosphate => Thiamin monophosphate. 4-Amino-5-hydroxymethyl-2-methylpyrimidine diphosphate + 2-(2-Carboxy-4-methylthiazol-5-yl)ethyl phosphate <=> Thiamin monophosphate + Diphosphate + CO2 (R10712, EC 2.5.1.3). Catalysed by thiamine-phosphate pyrophosphorylase: Desku_0543.
6. Thiamin monophosphate => Thiamin diphosphate. ATP + Thiamin monophosphate <=> ADP + Thiamin diphosphate (R00617, EC 2.7.4.16). Catalysed by thiamine-monophosphate kinase: Desku_0545.

[Reaction sequence 2 (genes listed for only part of it)]
1. 5-(2-Hydroxyethyl)-4-methylthiazole => 4-Methyl-5-(2-phosphooxyethyl)thiazole. ATP + 5-(2-Hydroxyethyl)-4-methylthiazole <=> ADP + 4-Methyl-5-(2-phosphooxyethyl)thiazole (R04448, EC 2.7.1.50). Catalysed by hydroxyethylthiazole kinase: Desku_2363.
2. New starting compound: 4-Amino-5-hydroxymethyl-2-methylpyrimidine => 4-Amino-2-methyl-5-(phosphooxymethyl)pyrimidine. Reaction R03471. No gene is listed for this step.
3. 4-Amino-2-methyl-5-(phosphooxymethyl)pyrimidine => 4-Amino-5-hydroxymethyl-2-methylpyrimidine diphosphate. Reaction R04509. No gene is listed for this step.
4. 4-Amino-5-hydroxymethyl-2-methylpyrimidine diphosphate + 4-Methyl-5-(2-phosphooxyethyl)thiazole => Thiamin monophosphate. 4-Amino-5-hydroxymethyl-2-methylpyrimidine diphosphate + 4-Methyl-5-(2-phosphooxyethyl)thiazole <=> Diphosphate + Thiamin monophosphate (R03223, EC 2.5.1.3). Catalysed by thiamine-phosphate pyrophosphorylase: Desku_0543.

[Further reactions]
L-Tyrosine => Iminoglycine. L-Tyrosine + S-Adenosyl-L-methionine + Reduced acceptor <=> Iminoglycine + 4-Cresol + 5'-Deoxyadenosine + L-Methionine + Acceptor (R10246, EC 4.1.99.19). Catalysed by 2-iminoacetate synthase: Desku_2316.
Thiamin monophosphate => Thiamine. Thiamin monophosphate + H2O <=> Thiamine + Orthophosphate (R02135, EC 3.1.3.100). Catalysed by ribosome biogenesis GTPase / thiamine phosphate phosphatase: Desku_1323.
Thiamin diphosphate => Thiamin monophosphate. Thiamin diphosphate + H2O <=> Thiamin monophosphate + Orthophosphate (R00615, EC 3.6.1.-). Catalysed by ribosome biogenesis GTPase / thiamine phosphate phosphatase: Desku_1323.
Thiamin diphosphate => Thiamin triphosphate. Thiamin diphosphate + ADP <=> Thiamin triphosphate + AMP (R11319, EC 2.7.4.3). Catalysed by adenylate kinase: Desku_1453.
D-Glyceraldehyde 3-phosphate + Pyruvate => 1-Deoxy-D-xylulose 5-phosphate. Pyruvate + D-Glyceraldehyde 3-phosphate <=> 1-Deoxy-D-xylulose 5-phosphate + CO2 (R05636, EC 2.2.1.7). Catalysed by 1-deoxy-D-xylulose-5-phosphate synthase: Desku_1927.
[Enzyme]-cysteine + L-Cysteine => [Enzyme]-S-sulfanylcysteine. [Enzyme]-cysteine + L-Cysteine <=> [Enzyme]-S-sulfanylcysteine + L-Alanine (R07460, EC 2.8.1.7). Catalysed by cysteine desulfurase: Desku_2031.

This pathway is Thiamine metabolism - Desulfofundulus kuznetsovii.
KEGG pathway dku00730
Class: Metabolism > Metabolism of cofactors and vitamins
